# Ralbp1
Organism: Mus musculus (translated from human by orthology)
Evidence: text mining, prediction, high-throughput screens or automatic expansion of pathway diagrams; not curated as such by hand
Identifier: Q62172
Protein name: RalA-binding protein 1

Text-mined or predicted regulation:
- Myb induces transcription of Ralbp1 [ExTRI; PMID 23419874]
- Transcription factors without a cited paper, each regulates transcription of Ralbp1: Cebpa, E2f1, E2f4, Egr1, Esr1, Ets1, Foxa1, Gata2, Gata3, Hnf4a, Stat1, Tal1, Tfap2c, Znf263 [PAZAR, DoRothEA confidence D]; Ctcf [ARACNe-GTEx, PAZAR, DoRothEA confidence D]; Nfkb1 [ARACNe-GTEx, RegNetwork, TRED, DoRothEA confidence D]; Six5 [ENCODE-proximal]; Tgif2 [ReMap, DoRothEA confidence D]